# Autophagy - other - Bactrocera oleae (olive fruit fly)
KEGG pathway bod04136
Organism: Bactrocera oleae (olive fruit fly) (Eukaryotes > Animals > Insects > Diptera)
Derived from the reference map by orthology, which does not show that the pathway is active here.
Class: Cellular Processes > Transport and catabolism

Autophagy is a degradative pathway for the removal of cytoplasmic materials in eukaryotic cells, and is characterized by the formation of a double-membrane structure called the autophagosome, either in a housekeeping capacity or during stress and senescence. The process of autophagy could be divided into several stages: induction, vesicle nucleation, elongation and closure, and fusion and digestion. Most essential autophagic machineries are conserved throughout eukaryotes (see map04140 for animals and map04138 for fungi). This map is for other eukaryotes including plants and protists, where autophagy related genes (ATGs) play similar roles in the life cycle. However, autophagy has been relatively less studied in lower eukaryotes.

Interactions and regulation (reference wiring, genes placed by orthology):
  Key: -> activation, -| inhibition, => induced expression, =| repressed expression, --- binding, -+- dissociation, ..> indirect effect, -/- lost interaction, ... state change.
  raptor --- mTor
  mTor --- Lst8
  the complex of raptor + mTor + Lst8 -| the complex of Atg1 + Atg13 + Atg101 (phosphorylation)
  the complex of raptor + mTor + Lst8 -> Tap42
  Tap42 -> mts
  mts -| the complex of Atg1 + Atg13 + Atg101 (dephosphorylation)
  Atg1 -> Atg13
  Atg13 --- Atg101
  Pi3K59F -> 1-Phosphatidyl-D-myo-inositol (phosphorylation)
  Atg10 -> Atg12
  Atg5 --- Atg12
  Atg16 --- the complex of Atg12 + Atg5
  the complex of Atg16 + Atg12 + Atg5 -> Atg8a (indirect effect)
  the complex of Atg16 + Atg12 + Atg5 -> Atg3
  Atg3 -> Atg8a
  Atg4b/Atg4a -> Atg8a
  Atg4b/Atg4a -| the complex of Atg8a + Phosphatidylethanolamine
  Atg7 -> Atg12; Atg8a

Genes:
  raptor (118679689): regulatory-associated protein of mTOR [K07204]
  mTor (106615611): serine/threonine-protein kinase mTor [K07203; EC 2.7.11.1]
  Lst8 (106627072): protein LST8 homolog [K08266]
  Atg1 (106621066): serine/threonine-protein kinase unc-51 isoform X1 [K08269; EC 2.7.11.1]
  Atg13 (106616186): autophagy-related protein 13 homolog [K08331]
  Atg101 (138855578): autophagy-related protein 101-like [K19730]
  Tap42 (106617287): immunoglobulin-binding protein 1 [K17606]
  mts (106614976): serine/threonine-protein phosphatase PP2A [K04382; EC 3.1.3.16]
  Atg9 (106622651): autophagy-related protein 9A isoform X1 [K17907]
  Atg2 (106620807): autophagy-related protein 2 homolog [K17906]
  Atg18a (106621095): WD repeat domain phosphoinositide-interacting protein 2 isoform X3 [K17908]
  Atg18b (106624682): WD repeat domain phosphoinositide-interacting protein 2 isoform X1 [K17908]
  Atg6 (106619606): beclin-1-like protein [K08334]
  Pi3K59F (106620790): phosphatidylinositol 3-kinase catalytic subunit type 3 [K00914; EC 2.7.1.137]
  Vps15 (106620336): phosphoinositide 3-kinase regulatory subunit 4 [K08333; EC 2.7.11.1]
  Atg12 (106625001): autophagy protein 12-like [K08336]
  Atg5 (106622892): autophagy protein 5 isoform X1 [K08339]
  Atg16 (106620011): autophagy-related protein 16 isoform X1 [K17890]
  Atg7 (106618909): ubiquitin-like modifier-activating enzyme ATG7 [K08337]
  Atg10 (106620980): ubiquitin-like-conjugating enzyme ATG10 [K17888]
  Atg3 (106619963): ubiquitin-like-conjugating enzyme ATG3 [K08343]
  Atg8a (106619808): gamma-aminobutyric acid receptor-associated protein [K08341]
  Atg4b (106618980): cysteine protease ATG4C isoform X1 [K08342; EC 3.4.22.-]
  Atg4a (106627541): cysteine protease ATG4B isoform X1 [K08342; EC 3.4.22.-]
